Organism: Sediminibacterium TEGAF015, genome GCF_025997995.1 (Bacteroidota); 5 of 8 orthologous groups of one pathway present.

- PdxB, 4-phosphoerythronate dehydrogenase (COG1052; EC 1.1.1.290): TEGAF0_RS07300 (WP_264897352.1, 330 aa)
- dxs, Deoxyxylulose-5-phosphate synthase (COG1154; EC 2.2.1.7): TEGAF0_RS07245 (WP_264897335.1, 644 aa)
- pdxA, 4-hydroxy-L-threonine phosphate dehydrogenase PdxA (COG1995; EC 1.1.1.262): TEGAF0_RS07660 (WP_264897458.1, 364 aa)
- pdxJ, Pyridoxine 5'-phosphate synthase PdxJ (COG0854; EC 2.6.99.2): TEGAF0_RS01840 (WP_264899582.1, 240 aa)
- pdxH, Pyridoxine/pyridoxamine 5'-phosphate oxidase (COG0259; EC 1.4.3.5): TEGAF0_RS10960 (WP_264898242.1, 214 aa)
Not found in this genome: pdxK (COG2240), SNZ1 (COG0214), SNZ2 (COG0311)

Pathway or system: Pyridoxal phosphate biosynthesis.
